Organism: Nocardioides lianchengensis. Proteins placed by automatic annotation (unreviewed entries).

Sub-pathway: cob(II)yrinate a,c-diamide from precorrin-2 (aerobic route)
Step 9 of 10: hydrogenobyrinic acid a,c-diamide synthase (glutamine-hydrolyzing) (EC 6.3.5.9). Genes: cobB (SAMN05421872_12116, A0A1G7C765)
  hydrogenobyrinate + 2 L-glutamine + 2 ATP + 2 H2O = hydrogenobyrinate a,c-diamide + 2 L-glutamate + 2 ADP + 2 phosphate + 2 H(+) [RHEA:12544]

Sub-pathway: adenosylcobalamin from cob(II)yrinate a,c-diamide
Step 2 of 7: corrinoid adenosyltransferase (EC 2.5.1.17). Genes: SAMN05421872_110178 (A0A1G6X6C9)
  2 cob(II)alamin + reduced [electron-transfer flavoprotein] + 2 ATP = 2 adenosylcob(III)alamin + 2 triphosphate + oxidized [electron-transfer flavoprotein] + 3 H(+) [RHEA:28671]
  2 cob(II)yrinate a,c diamide + reduced [electron-transfer flavoprotein] + 2 ATP = 2 adenosylcob(III)yrinate a,c-diamide + 2 triphosphate + oxidized [electron-transfer flavoprotein] + 3 H(+) [RHEA:11528]
Step 5 of 7: adenosylcobinamide-phosphate guanylyltransferase (EC 2.7.7.62); adenosylcobinamide kinase (EC 2.7.1.156). Genes: SAMN05421872_11912 (A0A1G7BTR1)
  adenosylcob(III)inamide phosphate + GTP + H(+) = adenosylcob(III)inamide-GDP + diphosphate [RHEA:22712]
  adenosylcob(III)inamide + ATP = adenosylcob(III)inamide phosphate + ADP + H(+) [RHEA:15769]
  adenosylcob(III)inamide + GTP = adenosylcob(III)inamide phosphate + GDP + H(+) [RHEA:15765]
Step 7 of 7: adenosylcobinamide-GDP ribazoletransferase (EC 2.7.8.26). Genes: cobS (SAMN05421872_11911, A0A1G7BWB4)
  alpha-ribazole 5'-phosphate + adenosylcob(III)inamide-GDP = adenosylcob(III)alamin 5'-phosphate + GMP + H(+) [RHEA:23560]
  alpha-ribazole + adenosylcob(III)inamide-GDP = adenosylcob(III)alamin + GMP + H(+) [RHEA:16049]

Not placed at a step:
Other members. Genes: SAMN05421872_11914 (A0A1G7BU09), cobQ (SAMN05421872_11915, A0A1G7BU16), cobD (SAMN05421872_11913, A0A1G7BWI7), SAMN05421872_1214 (A0A1G7C3Q8), SAMN05421872_1215 (A0A1G7C3V1), SAMN05421872_12110 (A0A1G7C4B0), SAMN05421872_12111 (A0A1G7C4D9)

Pathway: adenosylcobalamin biosynthesis (cofactor biosynthesis) in Nocardioides lianchengensis.
